Non-phosphorylated Entner-Doudoroff pathway in Turicibacter H121

Genome GCF_001543345.1 (Erysipelotrichia); 1 of 11 orthologous groups present.

- GarK, Glycerate 2-kinase (COG1929; EC 2.7.1.165): AT726_RS10380 (WP_068759530.1, 377 aa)
  (R)-glycerate + ATP = (2R)-2-phosphoglycerate + ADP + H(+)
Not found in this genome: Gdh (COG1063), Gld (COG2303), Gnl (COG3386), GntK (COG3265), GntF (COG1070), Gad (COG4948), CutA (COG1529), CutB (COG1319), CutC (COG2080), GckA (COG2379)
